Zebrafish-GEM: Serotonin and melatonin biosynthesis
Organism: Danio rerio
20 reactions and 37 genes.

- O2 + tetrahydrobiopterin + tryptophan → 4alpha-hydroxytetrahydrobiopterin + 5-hydroxy-L-tryptophan in the cytosol. L-tryptophan,tetrahydrobiopterin:oxygen oxidoreductase(5-hydroxylating) (EC 1.14.16.4), encoded by tph1a or tph1b or tph2.
- 5-hydroxy-L-tryptophan + H+ → CO2 + serotonin in the cytosol. 5-Hydroxy-L-tryptophan decarboxy-lyase (EC 4.1.1.28), encoded by ddc. PMID 11513473.
- acetyl-CoA + serotonin → CoA + H+ + N-acetyl-serotonin in the cytosol. acetyl-CoA:aralkylamine N-acetyltransferase (EC 2.3.1.87), encoded by aanat1.
- N-acetyl-serotonin + SAM → H+ + melatonin + SAH in the cytosol. S-adenosyl-L-homocysteine:N-acetylserotonin O-methyltransferase (EC 2.1.1.4), encoded by asmt.
- 6-hydroxymelatonin + H+ ⇌ hydroxide + melatonin in the cytosol. melatonin,NADPH-hemoprotein reductase:oxygen oxidoreductase (EC 1.14.14.1), encoded by cyp1b1 or cyp1a. PMID 12044950.
- hydroxide + melatonin ⇌ melatonin radical in the cytosol. hydroxide to melatonin radical conversion, no gene assigned. PMID 12044950.
- cyclic-3-hydroxymelatonin + H2O ⇌ hydroxide + melatonin radical in the cytosol. cyclic-3-hydroxymelatonin hydrolysis, no gene assigned. PMID 12044950.
- melatonin + O2 → formyl-N-acetyl-5-methoxykynurenamine in the cytosol. melatonin:oxygen 2,3-dioxygenase (indole-decyclizing) (EC 1.13.11.52), encoded by ido1. PMID 12044950.
- 2 formyl-N-acetyl-5-methoxykynurenamine + H2O2 → CO2 + formate + H+ + 2 N-acetyl-5-methoxykynuramine in the cytosol. formyl-N-acetyl-5-methoxykynurenamine decarboxylation, no gene assigned. PMID 12044950.
- formaldehyde + serotonin → 6-hydroxy-1,2,3,4-tetrahydro-beta-carboline + H2O in the cytosol. Pictet-Spengler condensation of serotonin with formaldehyde, no gene assigned. PMID 8891913.
- SAM + serotonin → H+ + N-methylserotonin + SAH in the cytosol. S-Adenosyl-L-methionine:amine N-methyltransferase (EC 2.1.1.49), encoded by zgc:64002.
- N-methylserotonin + SAM ⇌ bufotenine + 2 H+ + SAH in the cytosol. S-Adenosyl-L-methionine:amine N-methyltransferase (EC 2.1.1.49), encoded by zgc:64002.
- O2 + serotonin → formyl-5-hydroxykynurenamine in the cytosol. 5-hydroxytryptamine:oxygen 2,3-dioxygenase (indole-decyclizing) (EC 1.13.11.52), encoded by ido1.
- H2O + O2 + serotonin → 5-hydroxyindoleacetaldehyde + H+ + H2O2 + NH3 in the cytosol. 5-Hydroxytryptamine:oxygen oxidoreductase(deaminating)(flavin-containing) (EC 1.4.3.4), encoded by mao.
- 5-hydroxyindoleacetaldehyde + H2O + NAD+ → 5-hydroxyindoleacetate + 2 H+ + NADH in the cytosol. 5-Hydroxyindoleacetaldehyde:NAD+ oxidoreductase (EC 1.2.1.3), encoded by aldh3a2a or aldh3a2b or aldh2.1 or aldh2.2 or aldh9a1a.1 or aldh9a1a.2 or aldh7a1. PMID 8155713, 8605195.
- 5-hydroxyindoleacetate + SAM → 5-methoxyindoleacetate + H+ + SAH in the cytosol. S-Adenosyl-L-methionine:N-acetylserotonin O-methyltransferase (EC 2.1.1.4), encoded by asmt.
- 5-hydroxyindoleacetaldehyde + H2O + O2 → 5-hydroxyindoleacetate + H+ + H2O2 in the cytosol. 5-hydroxyindoleacetaldehyde:oxygen oxidoreductase (EC 1.2.3.1), encoded by aox6. PMID 11569919, 16143537.
- 5-hydroxyindoleacetaldehyde + H+ + NADPH ⇌ 5-hydroxytryptophol + NADP+ in the cytosol. alcohol dehydrogenase (5-hydroxyindoleacetaldehyde) (EC 1.1.1.1), encoded by adhfe1 or adh5l or adh8a or adh8b or zgc:77938 or adh5. PMID 10336614.
- 5-hydroxytryptophol + SAM → 5-methoxytryptophol + H+ + SAH in the cytosol. catechol O-methyltransferase (5-hydroxytryptophol) (EC 2.1.1.6), encoded by comta or tomt. PMID 7743212, 11821057.
- 6-hydroxymelatonin-sulfate + H+ ⇌ 6-hydroxymelatonin + sulfite in the cytosol. 6-hydroxymelatonin-sulfate to 6-hydroxymelatonin conversion (EC 2.8.2.-), encoded by ndst1b or chst10 or sult4a1 or chst6 or ndst3 or chst7 or hs2st1b or sult1st6 or gal3st4 or sult1st5.

Genes: tph1a, tph1b, tph2, ddc, aanat1, asmt, cyp1b1, cyp1a, ndst1b, chst10, sult4a1, chst6, ndst3, chst7, hs2st1b, sult1st6, gal3st4, sult1st5, ido1, zgc:64002, mao, aldh3a2a, aldh3a2b, aldh2.1, aldh2.2, aldh9a1a.1, aldh9a1a.2, aldh7a1, aox6, adhfe1, adh5l, adh8a, adh8b, zgc:77938, adh5, comta, tomt